Pathway: Bacterial secretion system - Sulfuracidifex tepidarius
KEGG pathway step03070
Organism: Sulfuracidifex tepidarius (Prokaryotes > Archaea > Thermoproteota > Sulfuracidifex)
Derived from the reference map by orthology, which does not show that the pathway is active here.
Class: Environmental Information Processing > Membrane transport

## Genes
* IC006_1692: Protein translocase subunit SecY [K03076]
* IC006_1205: Signal recognition particle receptor FtsY [K03110]
* IC006_1184: Signal recognition particle 54 kDa protein [K03106; EC 3.6.5.4]
* IC006_1462: Sec-independent protein translocase protein TatB [K03116]
* IC006_1463: Sec-independent protein translocase protein TatA [K03116]
* IC006_1461: Sec-independent protein translocase protein TatC [K03118]
